Lysine biosynthesis - Geobacillus icigianus
KEGG pathway gic00300
Organism: Geobacillus icigianus (Prokaryotes > Bacteria > Bacilli > Geobacillus)
The steps and any description are KEGG's general ones. This genome's genes are matched to them by orthology.
Only part of this genome's gene assignments is listed here.
Class: Metabolism > Amino acid metabolism

## Reactions
* 4-Phospho-L-aspartate => L-Aspartate 4-semialdehyde. L-Aspartate 4-semialdehyde + Orthophosphate + NADP+ <=> 4-Phospho-L-aspartate + NADPH + H+ (R02291, EC 1.2.1.11). Catalysed by aspartate-semialdehyde dehydrogenase: asd (ACPVTF_07145).
* (2S,4S)-4-Hydroxy-2,3,4,5-tetrahydrodipicolinate => 2,3,4,5-Tetrahydrodipicolinate. 2,3,4,5-Tetrahydrodipicolinate + NAD+ + H2O <=> (2S,4S)-4-Hydroxy-2,3,4,5-tetrahydrodipicolinate + NADH + H+ (R04198, EC 1.17.1.8). Catalysed by 4-hydroxy-tetrahydrodipicolinate reductase: dapB (ACPVTF_11280).
* (2S,4S)-4-Hydroxy-2,3,4,5-tetrahydrodipicolinate => 2,3,4,5-Tetrahydrodipicolinate. 2,3,4,5-Tetrahydrodipicolinate + NADP+ + H2O <=> (2S,4S)-4-Hydroxy-2,3,4,5-tetrahydrodipicolinate + NADPH + H+ (R04199, EC 1.17.1.8). Catalysed by 4-hydroxy-tetrahydrodipicolinate reductase: dapB.
* 2,3,4,5-Tetrahydrodipicolinate => N-Acetyl-L-2-amino-6-oxopimelate. 2,3,4,5-Tetrahydrodipicolinate + Acetyl-CoA + H2O <=> N-Acetyl-L-2-amino-6-oxopimelate + CoA (R04364, EC 2.3.1.89). Catalysed by tetrahydrodipicolinate N-acetyltransferase: dapD (ACPVTF_05980).
* LL-2,6-Diaminoheptanedioate <=> meso-2,6-Diaminoheptanedioate (R02735, EC 5.1.1.7). Catalysed by diaminopimelate epimerase: dapF (ACPVTF_03320).
